Organism: Pontibacter qinzhouensis. Proteins placed by automatic annotation (unreviewed entries).

Sub-pathway: L-histidine from 5-phospho-alpha-D-ribose 1-diphosphate
Step 1 of 9: ATP phosphoribosyltransferase (EC 2.4.2.17). Genes: hisG (FVR03_02945, A0A5C8KDG2)
  1-(5-phospho-beta-D-ribosyl)-ATP + diphosphate = 5-phospho-alpha-D-ribose 1-diphosphate + ATP [RHEA:18473]
Step 3 of 9: phosphoribosyl-AMP cyclohydrolase (EC 3.5.4.19); phosphoribosyl-ATP diphosphatase (EC 3.6.1.31). Genes: hisI (FVR03_03045, A0A5C8KA49)
  1-(5-phospho-beta-D-ribosyl)-5'-AMP + H2O = 1-(5-phospho-beta-D-ribosyl)-5-[(5-phospho-beta-D-ribosylamino)methylideneamino]imidazole-4-carboxamide [RHEA:20049]
  1-(5-phospho-beta-D-ribosyl)-ATP + H2O = 1-(5-phospho-beta-D-ribosyl)-5'-AMP + diphosphate + H(+) [RHEA:22828]
Step 4 of 9: 1-(5-phosphoribosyl)-5-[(5-phosphoribosylamino)methylideneamino]imidazole-4-carboxamide isomerase (EC 5.3.1.16). Genes: hisA (FVR03_03030, A0A5C8KEA9)
  1-(5-phospho-beta-D-ribosyl)-5-[(5-phospho-beta-D-ribosylamino)methylideneamino]imidazole-4-carboxamide = 5-[(5-phospho-1-deoxy-D-ribulos-1-ylimino)methylamino]-1-(5-phospho-beta-D-ribosyl)imidazole-4-carboxamide [RHEA:15469]
Step 5 of 9: imidazole glycerol-phosphate synthase (EC 4.3.2.10). Genes: hisF (FVR03_03035, A0A5C8KF27)
  5-[(5-phospho-1-deoxy-D-ribulos-1-ylimino)methylamino]-1-(5-phospho-beta-D-ribosyl)imidazole-4-carboxamide + L-glutamine = D-erythro-1-(imidazol-4-yl)glycerol 3-phosphate + 5-amino-1-(5-phospho-beta-D-ribosyl)imidazole-4-carboxamide + L-glutamate + H(+) [RHEA:24793]
Step 5 of 9: imidazole glycerol-phosphate synthase (EC 4.3.2.10); glutaminase (EC 3.5.1.2). Genes: hisH (FVR03_03025, A0A5C8KD18)
  5-[(5-phospho-1-deoxy-D-ribulos-1-ylimino)methylamino]-1-(5-phospho-beta-D-ribosyl)imidazole-4-carboxamide + L-glutamine = D-erythro-1-(imidazol-4-yl)glycerol 3-phosphate + 5-amino-1-(5-phospho-beta-D-ribosyl)imidazole-4-carboxamide + L-glutamate + H(+) [RHEA:24793]
  L-glutamine + H2O = L-glutamate + NH4(+) [RHEA:15889]
Step 6 of 9: imidazoleglycerol-phosphate dehydratase (EC 4.2.1.19); histidinol-phosphatase (EC 3.1.3.15). Genes: hisB (FVR03_02960, A0A5C8KCE3)
  D-erythro-1-(imidazol-4-yl)glycerol 3-phosphate = 3-(imidazol-4-yl)-2-oxopropyl phosphate + H2O [RHEA:11040]
  L-histidinol phosphate + H2O = L-histidinol + phosphate [RHEA:14465]
Step 7 of 9: histidinol-phosphate transaminase (EC 2.6.1.9). Genes: hisC (FVR03_02955, A0A5C8KBU9)
  L-histidinol phosphate + 2-oxoglutarate = 3-(imidazol-4-yl)-2-oxopropyl phosphate + L-glutamate [RHEA:23744]
Step 9 of 9: histidinol dehydrogenase (EC 1.1.1.23). Genes: hisD (FVR03_02950, A0A5C8KCJ8)
  L-histidinol + 2 NAD(+) + H2O = L-histidine + 2 NADH + 3 H(+) [RHEA:20641]

Pathway: L-histidine biosynthesis (amino-acid biosynthesis) in Pontibacter qinzhouensis.
